Protein glycosylation in Thamnophis sirtalis

Class: Protein modification. Proteins placed by automatic annotation (unreviewed entries).

Member: alpha-1,3-mannosyl-glycoprotein 2-beta-N-acetylglucosaminyltransferase (EC 2.4.1.101). Genes: MGAT1 (A0A6I9YSI8)
  N(4)-(alpha-D-Man-(1->3)-[alpha-D-Man-(1->3)-[alpha-D-Man-(1->6)]-alpha-D-Man-(1->6)]-beta-D-Man-(1->4)-beta-D-GlcNAc-(1->4)-beta-D-GlcNAc)-L-asparaginyl-[protein] (N-glucan mannose isomer 5A1,2) + UDP-N-acetyl-alpha-D-glucosamine = N(4)-{beta-D-GlcNAc-(1->2)-alpha-D-Man-(1->3)-[alpha-D-Man-(1->3)-[alpha-D-Man-(1->6)]-alpha-D-Man-(1->6)]-beta-D-Man-(1->4)-beta-D-GlcNAc-(1->4)-beta-D-GlcNAc}-L-asparaginyl-[protein] + UDP + H(+) [RHEA:11456]
Member: D-ribitol-5-phosphate cytidylyltransferase (EC 2.7.7.40). Genes: ISPD (A0A6I9Z693)
  D-ribitol 5-phosphate + CTP + H(+) = CDP-L-ribitol + diphosphate [RHEA:12456]
  D-ribose 5-phosphate + CTP + H(+) = CDP-D-ribose + diphosphate [RHEA:53872]
  D-ribulose 5-phosphate + CTP + H(+) = CDP-D-ribulose + diphosphate [RHEA:53612]
Member: alpha-1,6-mannosyl-glycoprotein 2-beta-N-acetylglucosaminyltransferase (EC 2.4.1.143). Genes: MGAT2 (A0A6I9Y970)
  an N(4)-{beta-D-GlcNAc-(1->2)-alpha-D-Man-(1->3)-[alpha-D-Man-(1->6)]-beta-D-Man-(1->4)-beta-D-GlcNAc-(1->4)-beta-D-GlcNAc}-L-asparaginyl-[protein] + UDP-N-acetyl-alpha-D-glucosamine = N(4)-{beta-D-GlcNAc-(1->2)-alpha-D-Man-(1->3)-[beta-D-GlcNAc-(1->2)-alpha-D-Man-(1->6)]-beta-D-Man-(1->4)-beta-D-GlcNAc-(1->4)-beta-D-GlcNAc}-L-asparaginyl-[protein] + UDP + H(+) [RHEA:12941]
Member: glycoprotein 6-alpha-L-fucosyltransferase (EC 2.4.1.68). Genes: FUT8 (A0A6I9YKC9)
  N(4)-{beta-D-GlcNAc-(1->2)-alpha-D-Man-(1->3)-[beta-D-GlcNAc-(1->2)-alpha-D-Man-(1->6)]-beta-D-Man-(1->4)-beta-D-GlcNAc-(1->4)-beta-D-GlcNAc}-L-asparaginyl-[protein] + GDP-beta-L-fucose = an N(4)-{beta-D-GlcNAc-(1->2)-alpha-D-Man-(1->3)-[beta-D-GlcNAc-(1->2)-alpha-D-Man-(1->6)]-beta-D-Man-(1->4)-beta-D-GlcNAc-(1->4)-[alpha-L-Fuc-(1->6)]-beta-D-GlcNAc}-L-asparaginyl-[protein] + GDP + H(+) [RHEA:12985]
Member: UDP-N-acetylglucosamine--dolichyl-phosphate N-acetylglucosaminephosphotransferase (EC 2.7.8.15). Genes: DPAGT1 (A0A6I9XK78)
  a di-trans,poly-cis-dolichyl phosphate + UDP-N-acetyl-alpha-D-glucosamine = an N-acetyl-alpha-D-glucosaminyl-diphospho-di-trans,poly-cis-dolichol + UMP [RHEA:13289]
Member: N-acetylgalactosaminide beta-1,3-galactosyltransferase (EC 2.4.1.122). Genes: LOC106539635 (A0A6I9X3R7), C1GALT1 (A0A6I9Y2D3)
  an N-acetyl-alpha-D-galactosaminyl derivative + UDP-alpha-D-galactose = a beta-D-galactosyl-(1->3)-N-acetyl-alpha-D-galactosaminyl derivative + UDP + H(+) [RHEA:15621]
Member: alpha-1,6-mannosyl-glycoprotein 6-beta-N-acetylglucosaminyltransferase (EC 2.4.1.155). Genes: MGAT5B (A0A6I9XGC4), MGAT5 (A0A6I9XPR2), LOC106552496 (A0A6I9YQS1)
  N(4)-{beta-D-GlcNAc-(1->2)-[beta-D-GlcNAc-(1->4)]-alpha-D-Man-(1->3)-[beta-D-GlcNAc-(1->2)-alpha-D-Man-(1->6)]-beta-D-Man-(1->4)-beta-D-GlcNAc-(1->4)-beta-D-GlcNAc}-L-asparaginyl-[protein] + UDP-N-acetyl-alpha-D-glucosamine = N(4)-{beta-D-GlcNAc-(1->2)-[beta-D-GlcNAc-(1->4)]-alpha-D-Man-(1->3)-[beta-D-GlcNAc-(1->2)-[beta-D-GlcNAc-(1->6)]-alpha-D-Man-(1->6)]-beta-D-Man-(1->4)-beta-D-GlcNAc-(1->4)-beta-D-GlcNAc}-L-asparaginyl-[protein] + UDP + H(+) [RHEA:16921]
Member: dolichyl-phosphate-mannose--protein mannosyltransferase (EC 2.4.1.109). Genes: POMT2 (A0A6I9YHW9)
  a di-trans,poly-cis-dolichyl beta-D-mannosyl phosphate + L-seryl-[protein] = 3-O-(alpha-D-mannosyl)-L-seryl-[protein] + a di-trans,poly-cis-dolichyl phosphate + H(+) [RHEA:17377]
  a di-trans,poly-cis-dolichyl beta-D-mannosyl phosphate + L-threonyl-[protein] = 3-O-(alpha-D-mannosyl)-L-threonyl-[protein] + a di-trans,poly-cis-dolichyl phosphate + H(+) [RHEA:53396]
Member: N-acetyllactosamine synthase (EC 2.4.1.90). Genes: LOC106544528 (A0A6I9Y847), B4GALT4 (A0A6I9YD54), B4GALT1 (A0A6I9Z3H2)
  N-acetyl-D-glucosamine + UDP-alpha-D-galactose = beta-D-galactosyl-(1->4)-N-acetyl-D-glucosamine + UDP + H(+) [RHEA:17745]
Member: N-acetyllactosamine synthase (EC 2.4.1.90); neolactotriaosylceramide beta-1,4-galactosyltransferase (EC 2.4.1.275); beta-N-acetylglucosaminylglycopeptide beta-1,4-galactosyltransferase (EC 2.4.1.38). Genes: B4GALT3 (A0A6I9YJR7)
  N-acetyl-D-glucosamine + UDP-alpha-D-galactose = beta-D-galactosyl-(1->4)-N-acetyl-D-glucosamine + UDP + H(+) [RHEA:17745]
  a beta-D-GlcNAc-(1->3)-beta-D-Gal-(1->4)-beta-D-Glc-(1<->1)-Cer(d18:1(4E)) + UDP-alpha-D-galactose = a neolactoside nLc4Cer(d18:1(4E)) + UDP + H(+) [RHEA:31499]
  an N-acetyl-beta-D-glucosaminyl derivative + UDP-alpha-D-galactose = a beta-D-galactosyl-(1->4)-N-acetyl-beta-D-glucosaminyl derivative + UDP + H(+) [RHEA:22932]
  a beta-D-glucosylceramide + UDP-alpha-D-galactose = a beta-D-galactosyl-(1->4)-beta-D-glucosyl-(1<->1)-ceramide + UDP + H(+) [RHEA:62552]
  a neolactoside IV(3)-beta-GlcNAc-nLc4Cer + UDP-alpha-D-galactose = a neolactoside nLc6Cer + UDP + H(+) [RHEA:62548]
Member: dolichyl-phosphate beta-D-mannosyltransferase (EC 2.4.1.83). Genes: DPM1 (A0A6I9Y7L8)
  a di-trans,poly-cis-dolichyl phosphate + GDP-alpha-D-mannose = a di-trans,poly-cis-dolichyl beta-D-mannosyl phosphate + GDP [RHEA:21184]
Member: dolichyl-diphosphooligosaccharide--protein glycotransferase (EC 2.4.99.18). Genes: STT3B (A0A6I9XU84), STT3A (A0A6I9YNQ9), LOC106553807 (A0A6I9YW75)
  a di-trans,poly-cis-dolichyl diphosphooligosaccharide + L-asparaginyl-[protein] = N(4)-(oligosaccharide-(1->4)-N-acetyl-beta-D-glucosaminyl-(1->4)-N-acetyl-beta-D-glucosaminyl)-L-asparaginyl-[protein] + a di-trans,poly-cis-dolichyl diphosphate + H(+) [RHEA:22980]
Member: galactosylgalactosylxylosylprotein 3-beta-glucuronosyltransferase (EC 2.4.1.135). Genes: B3GAT2 (A0A6I9Y7R4), LOC106549009 (A0A6I9YCV1), B3GAT1 (A0A6I9YNH3)
  3-O-(beta-D-galactosyl-(1->3)-beta-D-galactosyl-(1->4)-beta-D-xylosyl)-L-seryl-[protein] + UDP-alpha-D-glucuronate = 3-O-(beta-D-GlcA-(1->3)-beta-D-Gal-(1->3)-beta-D-Gal-(1->4)-beta-D-Xyl)-L-seryl-[protein] + UDP + H(+) [RHEA:24168]
Member: GDP-Man:Man2GlcNAc2-PP-dolichol alpha-1,6-mannosyltransferase (EC 2.4.1.257); GDP-Man:Man1GlcNAc2-PP-dolichol alpha-1,3-mannosyltransferase (EC 2.4.1.132). Genes: ALG2 (A0A6I9X379)
  an alpha-D-Man-(1->3)-beta-D-Man-(1->4)-beta-D-GlcNAc-(1->4)-alpha-D-GlcNAc-diphospho-di-trans,poly-cis-dolichol + GDP-alpha-D-mannose = an alpha-D-Man-(1->3)-[alpha-D-Man-(1->6)]-beta-D-Man-(1->4)-beta-D-GlcNAc-(1->4)-alpha-D-GlcNAc-diphospho-di-trans,poly-cis-dolichol + GDP + H(+) [RHEA:29519]
  a beta-D-Man-(1->4)-beta-D-GlcNAc-(1->4)-alpha-D-GlcNAc-diphospho-di-trans,poly-cis-dolichol + GDP-alpha-D-mannose = an alpha-D-Man-(1->3)-beta-D-Man-(1->4)-beta-D-GlcNAc-(1->4)-alpha-D-GlcNAc-diphospho-di-trans,poly-cis-dolichol + GDP + H(+) [RHEA:29515]
  an alpha-D-Man-(1->6)-beta-D-Man-(1->4)-beta-D-GlcNAc-(1->4)-alpha-D-GlcNAc-diphospho-di-trans,poly-cis-dolichol + GDP-alpha-D-mannose = an alpha-D-Man-(1->3)-[alpha-D-Man-(1->6)]-beta-D-Man-(1->4)-beta-D-GlcNAc-(1->4)-alpha-D-GlcNAc-diphospho-di-trans,poly-cis-dolichol + GDP + H(+) [RHEA:79027]
  a beta-D-Man-(1->4)-beta-D-GlcNAc-(1->4)-alpha-D-GlcNAc-diphospho-di-trans,poly-cis-dolichol + GDP-alpha-D-mannose = an alpha-D-Man-(1->6)-beta-D-Man-(1->4)-beta-D-GlcNAc-(1->4)-alpha-D-GlcNAc-diphospho-di-trans,poly-cis-dolichol + GDP + H(+) [RHEA:79023]
Member: GDP-Man:Man3GlcNAc2-PP-dolichol alpha-1,2-mannosyltransferase (EC 2.4.1.131). Genes: ALG11 (A0A6I9YD32)
  an alpha-D-Man-(1->3)-[alpha-D-Man-(1->6)]-beta-D-Man-(1->4)-beta-D-GlcNAc-(1->4)-alpha-D-GlcNAc-diphospho-di-trans,poly-cis-dolichol + 2 GDP-alpha-D-mannose = an alpha-D-Man-(1->2)-alpha-D-Man-(1->2)-alpha-D-Man-(1->3)-[alpha-D-Man-(1->6)]-beta-D-Man-(1->4)-beta-D-GlcNAc-(1->4)-alpha-D-GlcNAc-diphospho-di-trans,poly-cis-dolichol + 2 GDP + 2 H(+) [RHEA:29523]
Member: dolichyl-P-Man:Man5GlcNAc2-PP-dolichol alpha-1,3-mannosyltransferase (EC 2.4.1.258). Genes: ALG3 (A0A6I9YNM2)
  an alpha-D-Man-(1->2)-alpha-D-Man-(1->2)-alpha-D-Man-(1->3)-[alpha-D-Man-(1->6)]-beta-D-Man-(1->4)-beta-D-GlcNAc-(1->4)-alpha-D-GlcNAc-diphospho-di-trans,poly-cis-dolichol + a di-trans,poly-cis-dolichyl beta-D-mannosyl phosphate = an alpha-D-Man-(1->2)-alpha-D-Man-(1->2)-alpha-D-Man-(1->3)-[alpha-D-Man-(1->3)-alpha-D-Man-(1->6)]-beta-D-Man-(1->4)-beta-D-GlcNAc-(1->4)-alpha-D-GlcNAc-diphospho-di-trans,poly-cis-dolichol + a di-trans,poly-cis-dolichyl phosphate + H(+) [RHEA:29527]
Member: dolichyl-P-Man:Man7GlcNAc2-PP-dolichol alpha-1,6-mannosyltransferase (EC 2.4.1.260). Genes: ALG12 (A0A6I9YUH2)
  an alpha-D-Man-(1->2)-alpha-D-Man-(1->2)-alpha-D-Man-(1->3)-[alpha-D-Man-(1->2)-alpha-D-Man-(1->3)-alpha-D-Man-(1->6)]-beta-D-Man-(1->4)-beta-D-GlcNAc-(1->4)-alpha-D-GlcNAc-diphospho-di-trans,poly-cis-dolichol + a di-trans,poly-cis-dolichyl beta-D-mannosyl phosphate = an alpha-D-Man-(1->2)-alpha-D-Man-(1->2)-alpha-D-Man-(1->3)-[alpha-D-Man-(1->2)-alpha-D-Man-(1->3)-[alpha-D-Man-(1->6)]-alpha-D-Man-(1->6)]-beta-D-Man-(1->4)-beta-D-GlcNAc-(1->4)-alpha-D-GlcNAc-diphospho-di-trans,poly-cis-dolichol + a di-trans,poly-cis-dolichyl phosphate + H(+) [RHEA:29535]
Member: dolichyl-P-Glc:Man9GlcNAc2-PP-dolichol alpha-1,3-glucosyltransferase (EC 2.4.1.267). Genes: LOC106555455 (A0A6I9YZQ4), ALG6 (A0A6I9Z640)
  an alpha-D-Man-(1->2)-alpha-D-Man-(1->2)-alpha-D-Man-(1->3)-[alpha-D-Man-(1->2)-alpha-D-Man-(1->3)-[alpha-D-Man-(1->2)-alpha-D-Man-(1->6)]-alpha-D-Man-(1->6)]-beta-D-Man-(1->4)-beta-D-GlcNAc-(1->4)-alpha-D-GlcNAc-diphospho-di-trans,poly-cis-dolichol + a di-trans,poly-cis-dolichyl beta-D-glucosyl phosphate = an alpha-D-Glc-(1->3)-alpha-D-Man-(1->2)-alpha-D-Man-(1->2)-alpha-D-Man-(1->3)-[alpha-D-Man-(1->2)-alpha-D-Man-(1->3)-[alpha-D-Man-(1->2)-alpha-D-Man-(1->6)]-alpha-D-Man-(1->6)]-beta-D-Man-(1->4)-beta-D-GlcNAc-(1->4)-alpha-D-GlcNAc-diphospho-di-trans,poly-cis-dolichol + a di-trans,poly-cis-dolichyl phosphate + H(+) [RHEA:30635]
Member: glucosylceramide beta-1,4-galactosyltransferase (EC 2.4.1.274). Genes: B4GALT6 (A0A6I9X0Q9), B4GALT5 (A0A6I9XFL6)
  a beta-D-glucosyl-(1<->1')-N-acylsphing-4-enine + UDP-alpha-D-galactose = a beta-D-Gal-(1->4)-beta-D-Glc-(1<->1)-Cer(d18:1(4E)) + UDP + H(+) [RHEA:31495]
Member: protein O-mannose beta-1,4-N-acetylglucosaminyltransferase (EC 2.4.1.312). Genes: POMGNT2 (A0A6I9XU06)
  3-O-(alpha-D-mannosyl)-L-threonyl-[protein] + UDP-N-acetyl-alpha-D-glucosamine = 3-O-(N-acetyl-beta-D-glucosaminyl-(1->4)-alpha-D-mannosyl)-L-threonyl-[protein] + UDP + H(+) [RHEA:37663]
Member. Genes: B4GAT1 (A0A6I9XZT9)
  3-O-[beta-D-Xyl-(1->4)-Rib-ol-P-Rib-ol-P-3-beta-D-GalNAc-(1->3)-beta-D-GlcNAc-(1->4)-(O-6-P-alpha-D-Man)]-Thr-[protein] + UDP-alpha-D-glucuronate = 3-O-[beta-D-GlcA-(1->3)-beta-D-Xyl-(1->4)-Rib-ol-P-Rib-ol-P-3-beta-D-GalNAc-(1->3)-beta-D-GlcNAc-(1->4)-(O-6-P-alpha-D-Man)]-Thr-[protein] + UDP + H(+) [RHEA:46860]
Member. Genes: FUT2 (A0A6I9WZC8)
  a ganglioside GM1 + GDP-beta-L-fucose = a ganglioside Fuc-GM1 + GDP + H(+) [RHEA:48292]
Member: polypeptide N-acetylgalactosaminyltransferase (EC 2.4.1.41). Genes: GALNT14 (A0A6I9XCA0), GALNT3 (A0A6I9XNK4), LOC106545355 (A0A6I9XUD7), LOC106549487 (A0A6I9YEN8), GALNTL6 (A0A6I9YJV3), GALNT16 (A0A6I9YJZ9), GALNT2 (A0A6I9YP06), GALNT11 (A0A6I9Z342)
  L-threonyl-[protein] + UDP-N-acetyl-alpha-D-galactosamine = a 3-O-[N-acetyl-alpha-D-galactosaminyl]-L-threonyl-[protein] + UDP + H(+) [RHEA:52424]
  L-seryl-[protein] + UDP-N-acetyl-alpha-D-galactosamine = a 3-O-[N-acetyl-alpha-D-galactosaminyl]-L-seryl-[protein] + UDP + H(+) [RHEA:23956]
Member: ditrans,polycis-polyprenyl diphosphate synthase [(2E,6E)-farnesyl diphosphate specific] (EC 2.5.1.87). Genes: NUS1 (A0A6I9XQI2)
  n isopentenyl diphosphate + (2E,6E)-farnesyl diphosphate = a di-trans,poly-cis-polyprenyl diphosphate + n diphosphate [RHEA:53008]
Member: dolichyl-phosphate-mannose--protein mannosyltransferase (EC 2.4.1.109). Genes: LOC106539237 (A0A6I9XYB3)
  a di-trans,poly-cis-dolichyl beta-D-mannosyl phosphate + L-threonyl-[protein] = 3-O-(alpha-D-mannosyl)-L-threonyl-[protein] + a di-trans,poly-cis-dolichyl phosphate + H(+) [RHEA:53396]
  a di-trans,poly-cis-dolichyl beta-D-mannosyl phosphate + L-seryl-[protein] = 3-O-(alpha-D-mannosyl)-L-seryl-[protein] + a di-trans,poly-cis-dolichyl phosphate + H(+) [RHEA:17377]
Member: D-ribitol-5-phosphate cytidylyltransferase (EC 2.7.7.40). Genes: ISPD (A0A6I9Z4W8)
  D-ribose 5-phosphate + CTP + H(+) = CDP-D-ribose + diphosphate [RHEA:53872]
  D-ribulose 5-phosphate + CTP + H(+) = CDP-D-ribulose + diphosphate [RHEA:53612]
  D-ribitol 5-phosphate + CTP + H(+) = CDP-L-ribitol + diphosphate [RHEA:12456]
Member. Genes: POMGNT1 (A0A6I9X865)
  3-O-(alpha-D-mannosyl)-L-threonyl-[protein] + UDP-N-acetyl-alpha-D-glucosamine = 3-O-(N-acetyl-beta-D-glucosaminyl-(1->2)-alpha-D-mannosyl)-L-threonyl-[protein] + UDP + H(+) [RHEA:54128]
Member. Genes: FUT7 (A0A6I9XDY1)
  an N-acetyl-alpha-neuraminyl-(2->3)-beta-D-galactosyl-(1->4)-N-acetyl-beta-D-glucosaminyl derivative + GDP-beta-L-fucose = an alpha-Neu5Ac-(2->3)-beta-D-Gal-(1->4)-[alpha-L-Fuc-(1->3)]-beta-D-GlcNAc derivative + GDP + H(+) [RHEA:56076]
Member: 4-galactosyl-N-acetylglucosaminide 3-alpha-L-fucosyltransferase (EC 2.4.1.152). Genes: FUT9 (A0A6I9XFI9)
  an N-acetyl-alpha-neuraminyl-(2->3)-beta-D-galactosyl-(1->4)-N-acetyl-beta-D-glucosaminyl derivative + GDP-beta-L-fucose = an alpha-Neu5Ac-(2->3)-beta-D-Gal-(1->4)-[alpha-L-Fuc-(1->3)]-beta-D-GlcNAc derivative + GDP + H(+) [RHEA:56076]
  a beta-D-galactosyl-(1->4)-N-acetyl-beta-D-glucosaminyl derivative + GDP-beta-L-fucose = a beta-D-galactosyl-(1->4)-[alpha-L-fucosyl-(1->3)]-N-acetyl-beta-D-glucosaminyl derivative + GDP + H(+) [RHEA:14257]
  a neolactoside nLc4Cer + GDP-beta-L-fucose = a neolactoside III(3)-alpha-Fuc-nLc4Cer + GDP + H(+) [RHEA:48376]
  an alpha-Neu5Ac-(2->3)-beta-D-Gal-(1->4)-beta-D-GlcNAc-(1->3)-beta-D-Gal-(1->4)-beta-D-GlcNAc derivative + GDP-beta-L-fucose = an alpha-Neu5Ac-(2->3)-beta-D-Gal-(1->4)-beta-D-GlcNAc-(1->3)-beta-D-Gal-(1->4)-[alpha-L-Fuc-(1->3)]-beta-D-GlcNAc derivative + GDP + H(+) [RHEA:68044]
  beta-D-Gal-(1->4)-beta-D-GlcNAc-(1->3)-beta-D-Gal-(1->4)-D-Glc + GDP-beta-L-fucose = beta-D-Gal-(1->4)-[alpha-L-Fuc-(1->3)]-beta-D-GlcNAc-(1->3)-beta-D-Gal-(1->4)-D-Glc + GDP + H(+) [RHEA:77187]
  alpha-N-glycoloylneuraminosyl-(2->3)-beta-D-galactosyl-(1->4)-N-acetyl-beta-D-glucosaminyl-(1->3)-beta-D-galactosyl-(1->4)-N-acetyl-beta-D-glucosaminyl-(1->3)-beta-D-galactosyl-(1->4)-beta-D-glucosyl-(1<->1')-ceramide + GDP-beta-L-fucose = alpha-N-glycoloylneuraminosyl-(2->3)-beta-D-galactosyl-(1->4)-N-acetyl-beta-D-glucosaminyl-(1->3)-beta-D-galactosyl-(1->4)-[alpha-L-fucosyl-(1->3)]-N-acetyl-beta-D-glucosaminyl-(1->3)-beta-D-galactosyl-(1->4)-beta-D-glucosyl-(1<->1')-ceramide + GDP + H(+) [RHEA:48388]
  alpha-D-galactosyl-(1->3)-beta-D-galactosyl-(1->4)-N-acetyl-beta-D-glucosaminyl-(1->3)-beta-D-galactosyl-(1->4)-beta-D-glucosyl-(1<->1')-ceramide + GDP-beta-L-fucose = a neolactoside IV(3)-alpha-Gal,III(3)-alpha-Fuc-nLc4Cer + GDP + H(+) [RHEA:48380]
  an alpha-L-Fuc-(1->2)-beta-D-Gal-(1->4)-beta-D-GlcNAc derivative + GDP-beta-L-fucose = an alpha-L-Fuc-(1->2)-beta-D-Gal-(1->4)-[alpha-L-Fuc-(1->3)]-beta-D-GlcNAc derivative + GDP + H(+) [RHEA:77191]
Member: 4-galactosyl-N-acetylglucosaminide 3-alpha-L-fucosyltransferase (EC 2.4.1.152). Genes: FUT9 (A0A6I9XEM8)
  an N-acetyl-alpha-neuraminyl-(2->3)-beta-D-galactosyl-(1->4)-N-acetyl-beta-D-glucosaminyl derivative + GDP-beta-L-fucose = an alpha-Neu5Ac-(2->3)-beta-D-Gal-(1->4)-[alpha-L-Fuc-(1->3)]-beta-D-GlcNAc derivative + GDP + H(+) [RHEA:56076]
  a beta-D-galactosyl-(1->4)-N-acetyl-beta-D-glucosaminyl derivative + GDP-beta-L-fucose = a beta-D-galactosyl-(1->4)-[alpha-L-fucosyl-(1->3)]-N-acetyl-beta-D-glucosaminyl derivative + GDP + H(+) [RHEA:14257]
  a neolactoside nLc4Cer + GDP-beta-L-fucose = a neolactoside III(3)-alpha-Fuc-nLc4Cer + GDP + H(+) [RHEA:48376]
  an alpha-Neu5Ac-(2->3)-beta-D-Gal-(1->4)-beta-D-GlcNAc-(1->3)-beta-D-Gal-(1->4)-beta-D-GlcNAc derivative + GDP-beta-L-fucose = an alpha-Neu5Ac-(2->3)-beta-D-Gal-(1->4)-beta-D-GlcNAc-(1->3)-beta-D-Gal-(1->4)-[alpha-L-Fuc-(1->3)]-beta-D-GlcNAc derivative + GDP + H(+) [RHEA:68044]
  an alpha-L-Fuc-(1->2)-beta-D-Gal-(1->4)-beta-D-GlcNAc derivative + GDP-beta-L-fucose = an alpha-L-Fuc-(1->2)-beta-D-Gal-(1->4)-[alpha-L-Fuc-(1->3)]-beta-D-GlcNAc derivative + GDP + H(+) [RHEA:77191]
  alpha-D-galactosyl-(1->3)-beta-D-galactosyl-(1->4)-N-acetyl-beta-D-glucosaminyl-(1->3)-beta-D-galactosyl-(1->4)-beta-D-glucosyl-(1<->1')-ceramide + GDP-beta-L-fucose = a neolactoside IV(3)-alpha-Gal,III(3)-alpha-Fuc-nLc4Cer + GDP + H(+) [RHEA:48380]
  alpha-N-glycoloylneuraminosyl-(2->3)-beta-D-galactosyl-(1->4)-N-acetyl-beta-D-glucosaminyl-(1->3)-beta-D-galactosyl-(1->4)-N-acetyl-beta-D-glucosaminyl-(1->3)-beta-D-galactosyl-(1->4)-beta-D-glucosyl-(1<->1')-ceramide + GDP-beta-L-fucose = alpha-N-glycoloylneuraminosyl-(2->3)-beta-D-galactosyl-(1->4)-N-acetyl-beta-D-glucosaminyl-(1->3)-beta-D-galactosyl-(1->4)-[alpha-L-fucosyl-(1->3)]-N-acetyl-beta-D-glucosaminyl-(1->3)-beta-D-galactosyl-(1->4)-beta-D-glucosyl-(1<->1')-ceramide + GDP + H(+) [RHEA:48388]
  beta-D-Gal-(1->4)-beta-D-GlcNAc-(1->3)-beta-D-Gal-(1->4)-D-Glc + GDP-beta-L-fucose = beta-D-Gal-(1->4)-[alpha-L-Fuc-(1->3)]-beta-D-GlcNAc-(1->3)-beta-D-Gal-(1->4)-D-Glc + GDP + H(+) [RHEA:77187]
Member: 4-galactosyl-N-acetylglucosaminide 3-alpha-L-fucosyltransferase (EC 2.4.1.152). Genes: LOC106554991 (A0A6I9YY46)
  an N-acetyl-alpha-neuraminyl-(2->3)-beta-D-galactosyl-(1->4)-N-acetyl-beta-D-glucosaminyl derivative + GDP-beta-L-fucose = an alpha-Neu5Ac-(2->3)-beta-D-Gal-(1->4)-[alpha-L-Fuc-(1->3)]-beta-D-GlcNAc derivative + GDP + H(+) [RHEA:56076]
  a beta-D-galactosyl-(1->4)-N-acetyl-beta-D-glucosaminyl derivative + GDP-beta-L-fucose = a beta-D-galactosyl-(1->4)-[alpha-L-fucosyl-(1->3)]-N-acetyl-beta-D-glucosaminyl derivative + GDP + H(+) [RHEA:14257]
  an alpha-Neu5Ac-(2->3)-beta-D-Gal-(1->4)-beta-D-GlcNAc-(1->3)-beta-D-Gal-(1->4)-beta-D-GlcNAc derivative + GDP-beta-L-fucose = an alpha-Neu5Ac-(2->3)-beta-D-Gal-(1->4)-beta-D-GlcNAc-(1->3)-beta-D-Gal-(1->4)-[alpha-L-Fuc-(1->3)]-beta-D-GlcNAc derivative + GDP + H(+) [RHEA:68044]
  a neolactoside nLc4Cer + GDP-beta-L-fucose = a neolactoside III(3)-alpha-Fuc-nLc4Cer + GDP + H(+) [RHEA:48376]
  an alpha-L-Fuc-(1->2)-beta-D-Gal-(1->4)-beta-D-GlcNAc derivative + GDP-beta-L-fucose = an alpha-L-Fuc-(1->2)-beta-D-Gal-(1->4)-[alpha-L-Fuc-(1->3)]-beta-D-GlcNAc derivative + GDP + H(+) [RHEA:77191]
  alpha-N-glycoloylneuraminosyl-(2->3)-beta-D-galactosyl-(1->4)-N-acetyl-beta-D-glucosaminyl-(1->3)-beta-D-galactosyl-(1->4)-N-acetyl-beta-D-glucosaminyl-(1->3)-beta-D-galactosyl-(1->4)-beta-D-glucosyl-(1<->1')-ceramide + GDP-beta-L-fucose = alpha-N-glycoloylneuraminosyl-(2->3)-beta-D-galactosyl-(1->4)-N-acetyl-beta-D-glucosaminyl-(1->3)-beta-D-galactosyl-(1->4)-[alpha-L-fucosyl-(1->3)]-N-acetyl-beta-D-glucosaminyl-(1->3)-beta-D-galactosyl-(1->4)-beta-D-glucosyl-(1<->1')-ceramide + GDP + H(+) [RHEA:48388]
  beta-D-Gal-(1->4)-beta-D-GlcNAc-(1->3)-beta-D-Gal-(1->4)-D-Glc + GDP-beta-L-fucose = beta-D-Gal-(1->4)-[alpha-L-Fuc-(1->3)]-beta-D-GlcNAc-(1->3)-beta-D-Gal-(1->4)-D-Glc + GDP + H(+) [RHEA:77187]
  alpha-D-galactosyl-(1->3)-beta-D-galactosyl-(1->4)-N-acetyl-beta-D-glucosaminyl-(1->3)-beta-D-galactosyl-(1->4)-beta-D-glucosyl-(1<->1')-ceramide + GDP-beta-L-fucose = a neolactoside IV(3)-alpha-Gal,III(3)-alpha-Fuc-nLc4Cer + GDP + H(+) [RHEA:48380]
Member: 4-galactosyl-N-acetylglucosaminide 3-alpha-L-fucosyltransferase (EC 2.4.1.152). Genes: LOC106548451 (A0A6I9YB10)
  an N-acetyl-alpha-neuraminyl-(2->3)-beta-D-galactosyl-(1->4)-N-acetyl-beta-D-glucosaminyl derivative + GDP-beta-L-fucose = an alpha-Neu5Ac-(2->3)-beta-D-Gal-(1->4)-[alpha-L-Fuc-(1->3)]-beta-D-GlcNAc derivative + GDP + H(+) [RHEA:56076]
  a beta-D-galactosyl-(1->4)-N-acetyl-beta-D-glucosaminyl derivative + GDP-beta-L-fucose = a beta-D-galactosyl-(1->4)-[alpha-L-fucosyl-(1->3)]-N-acetyl-beta-D-glucosaminyl derivative + GDP + H(+) [RHEA:14257]
  an alpha-Neu5Ac-(2->3)-beta-D-Gal-(1->4)-beta-D-GlcNAc-(1->3)-beta-D-Gal-(1->4)-beta-D-GlcNAc derivative + GDP-beta-L-fucose = an alpha-Neu5Ac-(2->3)-beta-D-Gal-(1->4)-beta-D-GlcNAc-(1->3)-beta-D-Gal-(1->4)-[alpha-L-Fuc-(1->3)]-beta-D-GlcNAc derivative + GDP + H(+) [RHEA:68044]
  an alpha-Neu5Ac-(2->3)-beta-D-Gal-(1->4)-beta-D-GlcNAc6S derivative + GDP-beta-L-fucose = an alpha-Neu5Ac-(2->3)-beta-D-Gal-(1->4)-[alpha-L-Fuc-(1->3)]-beta-D-GlcNAc6S derivative + GDP + H(+) [RHEA:62004]
Member. Genes: UGGT2 (A0A6I9XIK0), UGGT1 (A0A6I9XUD6)
  N(4)-(alpha-D-Man-(1->2)-alpha-D-Man-(1->2)-alpha-D-Man-(1->3)-[alpha-D-Man-(1->2)-alpha-D-Man-(1->3)-[alpha-D-Man-(1->2)-alpha-D-Man-(1->6)]-alpha-D-Man-(1->6)]-beta-D-Man-(1->4)-beta-D-GlcNAc-(1->4)-beta-D-GlcNAc)-L-asparaginyl-[protein] (N-glucan mannose isomer 9A1,2,3B1,2,3) + UDP-alpha-D-glucose = N(4)-(alpha-D-Glc-(1->3)-alpha-D-Man-(1->2)-alpha-D-Man-(1->2)-alpha-D-Man-(1->3)-[alpha-D-Man-(1->2)-alpha-D-Man-(1->3)-[alpha-D-Man-(1->2)-alpha-D-Man-(1->6)]-alpha-D-Man-(1->6)]-beta-D-Man-(1->4)-beta-D-GlcNAc-(1->4)-beta-D-GlcNAc)-L-asparaginyl-[protein] + UDP + H(+) [RHEA:61304]
Member: peptide-O-fucosyltransferase (EC 2.4.1.221). Genes: FUT11 (A0A6I9XPF8), POFUT1 (A0A6I9YZB9)
  L-seryl-[protein] + GDP-beta-L-fucose = 3-O-(alpha-L-fucosyl)-L-seryl-[protein] + GDP + H(+) [RHEA:63644]
  L-threonyl-[protein] + GDP-beta-L-fucose = 3-O-(alpha-L-fucosyl)-L-threonyl-[protein] + GDP + H(+) [RHEA:70491]
Member: peptide-O-fucosyltransferase (EC 2.4.1.221). Genes: FUT10 (A0A6I9X3D4), POFUT1 (A0A6I9Z0G7)
  L-threonyl-[protein] + GDP-beta-L-fucose = 3-O-(alpha-L-fucosyl)-L-threonyl-[protein] + GDP + H(+) [RHEA:70491]
  L-seryl-[protein] + GDP-beta-L-fucose = 3-O-(alpha-L-fucosyl)-L-seryl-[protein] + GDP + H(+) [RHEA:63644]
Other members. Genes: OSTC (A0A6I9WYG5), EXTL1 (A0A6I9XG32), TMTC4 (A0A6I9XJW1), RPN1 (A0A6I9XZ68), B4GALT2 (A0A6I9XZ77), ALG8 (A0A6I9Y4L2), GALNT7 (A0A6I9YAF0), LOC106549006 (A0A6I9YCW0), B4GALT4 (A0A6I9YD84), MAGT1 (A0A6I9YH67), LOC106551019 (A0A6I9YJF7), GALNT18 (A0A6I9YJU4), GALNT16 (A0A6I9YKQ4), LOC106551376 (A0A6I9YLD8), DDOST (A0A6I9YM29), TMTC3 (A0A6I9YM30), LOC106551379 (A0A6I9YMB7), OGT (A0A6I9YPC0), LOC106552537 (A0A6I9YQ87), LOC106553781 (A0A6I9YU40), ALG9 (A0A6I9YWH9), LOC106554814 (A0A6I9YZJ2), LOC106556541 (A0A6I9Z4V0), TMTC1 (A0A6I9Z5T7), TMTC2 (A0A6I9Z828)
